# Phytohormone action > jasmonic acid > perception and signal transduction > receptor complex > component JAZ

Organism: Schrenkiella parvula
Source: MapMan bin assignment (PLAZA 5.0)

Genes assigned to this bin (4):
SpUn0033_0020 Sp1g17080 Sp1g15530 Sp5g30090

Identifier: 11.7.2.1.2
Parent bin: Phytohormone action > jasmonic acid > perception and signal transduction > receptor complex
